L-methionine biosynthesis via de novo pathway in Christensenella minuta

Class: Amino-acid biosynthesis. Proteins placed by automatic annotation (unreviewed entries).

Sub-pathway: L-homoserine from L-aspartate
Step 1 of 3: aspartate kinase (EC 2.7.2.4). Genes: HMPREF3293_01760 (A0A136Q4S4)
  L-aspartate + ATP = 4-phospho-L-aspartate + ADP [RHEA:23776]
Step 2 of 3: aspartate-semialdehyde dehydrogenase (EC 1.2.1.11). Genes: asd (HMPREF3293_02135, A0A136Q2H0)
  L-aspartate 4-semialdehyde + phosphate + NADP(+) = 4-phospho-L-aspartate + NADPH + H(+) [RHEA:24284]
Step 3 of 3: homoserine dehydrogenase (EC 1.1.1.3). Genes: HMPREF3293_02697 (A0A136Q1W9)
  L-homoserine + NADP(+) = L-aspartate 4-semialdehyde + NADPH + H(+) [RHEA:15761]

Sub-pathway: O-acetyl-L-homoserine from L-homoserine
Step 1 of 1: homoserine O-acetyltransferase (EC 2.3.1.31). Genes: metAA (HMPREF3293_01954, A0A136Q260)
  L-homoserine + acetyl-CoA = O-acetyl-L-homoserine + CoA [RHEA:13701]

Not placed at a step:
Member: 4-hydroxy-tetrahydrodipicolinate reductase (EC 1.17.1.8). Genes: dapB (HMPREF3293_02133, A0A136Q2I1)
  (S)-2,3,4,5-tetrahydrodipicolinate + NAD(+) + H2O = (2S,4S)-4-hydroxy-2,3,4,5-tetrahydrodipicolinate + NADH + H(+) [RHEA:35323]
  (S)-2,3,4,5-tetrahydrodipicolinate + NADP(+) + H2O = (2S,4S)-4-hydroxy-2,3,4,5-tetrahydrodipicolinate + NADPH + H(+) [RHEA:35331]
